Ectoine biosynthesis in Salimicrobium flavidum

Class: Amine and polyamine biosynthesis. Proteins placed by automatic annotation (unreviewed entries).

Sub-pathway: L-ectoine from L-aspartate 4-semialdehyde
Step 1 of 3: diaminobutyrate--2-oxoglutarate transaminase (EC 2.6.1.76). Genes: SAMN05421687_101613 (A0A1N7IND7)
  L-2,4-diaminobutanoate + 2-oxoglutarate = L-aspartate 4-semialdehyde + L-glutamate [RHEA:11160]
Step 2 of 3: diaminobutyrate acetyltransferase (EC 2.3.1.178). Genes: ectA (SAMN05421687_101612, A0A1N7INF4)
  L-2,4-diaminobutanoate + acetyl-CoA = (2S)-4-acetamido-2-aminobutanoate + CoA + H(+) [RHEA:16901]
Step 3 of 3: ectoine synthase (EC 4.2.1.108). Genes: ectC (SAMN05421687_101614, A0A1N7IN35)
  (2S)-4-acetamido-2-aminobutanoate = L-ectoine + H2O [RHEA:17281]
